# Insect hormone biosynthesis - Monopterus albus (swamp eel)
KEGG pathway malb00981
Organism: Monopterus albus (swamp eel) (Eukaryotes > Animals > Fishes > other Teleostei)
Genes are placed on KEGG's reference pathway by orthology. The organism may not use every step.
Class: Metabolism > Metabolism of terpenoids and polyketides

## Reactions
* 2-trans,6-trans-Farnesal => Farnesoic acid. 2-trans,6-trans-Farnesal + NAD+ + H2O <=> Farnesoic acid + NADH + H+ (R08146, EC 1.2.1.3). Catalysed by aldehyde dehydrogenase (NAD+): aldh16a1 (109953319), 109957383, aldh3a2b (109970445), aldh2 (109972058).
